Organism: Selaginella moellendorffii
Source: MapMan bin assignment (PLAZA 5.0)

Genes assigned to this bin (2):
- SMO147G0340
- SMO331G0062

MapMan bin: Secondary metabolism > terpenoids > isoprenyl diphosphate biosynthesis > farnesyl diphosphate synthase
Identifier: 9.1.3.2
Parent bin: Secondary metabolism > terpenoids > isoprenyl diphosphate biosynthesis
